Motor proteins - Mytilus californianus (California mussel)
KEGG pathway mcaf04814
Organism: Mytilus californianus (California mussel) (Eukaryotes > Animals > other Protostomes > Mollusks)
Projected from a reference pathway through KEGG orthologs, so not all of it need apply to this organism.
Class: Cellular Processes > Cell motility

Genes:
  127738106: cytoplasmic dynein 1 heavy chain 1-like isoform X1 [K10413]
  127715064: cytoplasmic dynein 2 heavy chain 1-like isoform X1 [K10414]
  127730109: cytoplasmic dynein 1 intermediate chain 2-like isoform X1 [K10415]
  127701157: cytoplasmic dynein 1 light intermediate chain 2-like isoform X1 [K10416]
  127738794: cytoplasmic dynein 2 light intermediate chain 1-like [K10417]
  127701107: dynein light chain roadblock-type 2-like [K10419]
  127738288: dynein light chain roadblock-type 2-like isoform X1 [K10419]
  127724094: dynein light chain Tctex-type 1 isoform X1 [K10420]
  127725573: dynein light chain Tctex-type 5-B-like isoform X1 [K25421]
  127698932: dynein axonemal heavy chain 3-like isoform X1 [K10408]
  127701706: dynein axonemal heavy chain 8-like [K10408]
  127702245: dynein axonemal heavy chain 5-like isoform X1 [K10408]
  127709284: dynein axonemal heavy chain 3-like isoform X1 [K10408]
  127709287: dynein beta chain, ciliary-like [K10408]
  127710025: dynein beta chain, ciliary-like [K10408]
  127712122: dynein axonemal heavy chain 10-like isoform X1 [K10408]
  127717616: dynein beta chain, ciliary-like [K10408]
  127718863: dynein axonemal heavy chain 7-like isoform X1 [K10408]
  127721933: dynein axonemal heavy chain 6-like isoform X1 [K10408]
  127724159: dynein axonemal heavy chain 1-like isoform X1 [K10408]
  127729279: dynein beta chain, ciliary-like [K10408]
  127729482: dynein axonemal heavy chain 12-like isoform X1 [K10408]
  127737541: dynein axonemal heavy chain 2-like isoform X1 [K10408]
  127737542: dynein axonemal heavy chain 2-like isoform X1 [K10408]
  127738574: dynein axonemal heavy chain 6-like isoform X1 [K10408]
  127735443: dynein intermediate chain 2, ciliary-like isoform X1 [K10409]
  127709035: dynein intermediate chain 3, ciliary-like isoform X1 [K11143]
  127708941: dynein axonemal intermediate chain 3-like [K24722]
  127705554: dynein axonemal intermediate chain 4-like isoform X1 [K24723]
  127726028: 33 kDa inner dynein arm light chain, axonemal-like [K10410]
  127698623: dynein axonemal light chain 1-like [K10411]
  127707746: dynein axonemal light chain 4-like [K10412]
  127735392: dynactin subunit 1-like isoform X1 [K04648]
  127731020: dynactin subunit 2-like isoform X1 [K10424]
  127707619: dynactin subunit 4-like [K10426]
  127708734: dynactin subunit 5-like isoform X1 [K10427]
  127721963: dynactin subunit 6-like [K10428]
  127735577: alpha-centractin [K16575]
  127709968: F-actin-capping protein subunit alpha-like [K10364]
  127720608: F-actin-capping protein subunit beta isoforms 1 and 2-like [K10365]
  127735023: protein Hook homolog 3-like isoform X1 [K16536]
  127698240: tubulin alpha-1 chain-like [K07374]
  127705313: tubulin alpha-2/alpha-4 chain-like [K07374]
  127707877: tubulin alpha-1A chain-like [K07374]
  127707878: tubulin alpha-1A chain isoform X1 [K07374]
  127708046: tubulin alpha chain-like [K07374]
  127712247: tubulin alpha-1A chain-like [K07374]
  127712254: tubulin alpha-1A chain-like [K07374]
  127717320: tubulin alpha-8 chain-like isoform X1 [K07374]
  127728525: tubulin alpha-1A chain-like [K07374]
  127729170: tubulin alpha chain, testis-specific [K07374]
  127729173: tubulin alpha-1A chain-like [K07374]
  127729174: tubulin alpha-1D chain-like [K07374]
  127729175: tubulin alpha-2/alpha-4 chain-like [K07374]
  127730446: tubulin alpha-1A chain [K07374]
  127739033: tubulin alpha-1A chain-like [K07374]
  127711333: tubulin beta chain-like [K07375]
  127714897: tubulin beta-4B chain-like [K07375]
  127714898: tubulin beta-4B chain isoform X1 [K07375]
  127714900: tubulin beta-4B chain-like [K07375]
  127715451: tubulin beta-4B chain-like isoform X1 [K07375]
  127716657: tubulin beta chain-like [K07375]
  127717482: tubulin beta chain-like isoform X1 [K07375]
  127717496: tubulin beta chain-like [K07375]
  127721289: tubulin beta chain-like [K07375]
  127737608: tubulin beta chain-like [K07375]
  127738048: tubulin beta-4B chain-like [K07375]
  127730620: tubulin gamma-1 chain isoform X1 [K10389]
  127710567: tubulin delta chain-like [K10390]
  127732095: tubulin epsilon chain-like [K10391]
  127728449: kinesin heavy chain-like [K10396; EC 5.6.1.3]
  127739002: kinesin light chain-like [K10407]
  127739004: kinesin light chain-like isoform X1 [K10407]
  127716332: kinesin-like protein KIF3A isoform X1 [K10394]
  127707006: kinesin-II 95 kDa subunit-like isoform X1 [K20196]
  127730622: kinesin-like protein KIF3B isoform X1 [K20196]
  127729460: kinesin-associated protein 3-like [K25388]
  127704180: osmotic avoidance abnormal protein 3-like isoform X1 [K20198]
  127720004: kinesin-like protein unc-104 isoform X1 [K10392]
  127722989: kinesin-like protein KIF13B isoform X1 [K17914]
  127699994: kinesin-like protein KIF16B [K17916]
  127714195: chromosome-associated kinesin KIF4-like isoform X1 [K10395]
  127706182: kinesin-like protein KIF21A isoform X1 [K24185]
  127706543: kinesin-like protein KIF7 isoform X1 [K24186]
  127733952: kinesin-like protein KIF11 [K10398]
  127705936: kinesin-like protein KIF23 [K17387]
  127705543: kinesin-like protein KIF18A [K10401]
  127710073: kinesin-like protein KIF19 isoform X1 [K26157]
  127718120: kinesin-like protein KIF9 isoform X1 [K10397]
  127738920: kinesin-like protein KIF6 [K10397]
  127712761: kinesin-like protein KIF22 [K10403]
  127735931: kinesin-like protein KIF2A [K10393]
  127704808: carboxy-terminal kinesin 2-like [K10405; EC 5.6.1.4]
  127736478: kinesin-like protein KIF25 [K18627]
  127710478: unconventional myosin-Ic-like [K10356]
  127728447: unconventional myosin-Id-like isoform X1 [K10356]
  127730361: unconventional myosin-Ia-like isoform X1 [K10356]
  127735188: unconventional myosin-If-like isoform X1 [K10356]
  127718102: myosin-IIIb-like isoform X1 [K08834; EC 2.7.11.1]
  127721227: unconventional myosin-Va-like isoform X1 [K10357]
  127698255: myosin-VIIa-like isoform X1 [K10359]
  127733286: unconventional myosin-IXa-like isoform X1 [K10360]
  127710437: unconventional myosin-XVIIIa-like isoform X1 [K10362]
  127708637: myosin heavy chain, striated muscle-like isoform X1 [K17751]
  127708638: myosin heavy chain, striated muscle-like [K17751]
  127708640: myosin heavy chain, striated muscle-like [K17751]
  127724074: myosin heavy chain, striated muscle-like [K17751]
  127724075: myosin heavy chain, striated muscle-like [K17751]
  127708474: myosin heavy chain, non-muscle-like isoform X1 [K10352]
  127703778: myosin-2 essential light chain-like [K12751]
  127699909: myosin regulatory light polypeptide 9-like [K12757]
  127728438: myosin regulatory light chain 12A-like [K12757]
  127735311: myosin regulatory light chain A, smooth adductor muscle-like isoform X1 [K12757]
  127714297: actin, clone 302-like [K12314]
  127714616: uncharacterized protein LOC127714616 [K12314]
  127703869: actin-like [K05692]
  127704529: actin-like [K05692]
  127704530: actin, cytoplasmic-like [K05692]
  127704531: actin, cytoplasmic-like [K05692]
  127707993: actin, cytoplasmic-like [K05692]
  127708403: actin, cytoplasmic 1-like [K05692]
  127712410: actin, adductor muscle-like [K05692]
  127714612: actin-5-like [K05692]
  127714613: actin-5-like [K05692]
  127714614: actin-5-like [K05692]
  127714617: actin-3-like [K05692]
  127718388: actin, cytoplasmic [K05692]
  127723984: actin, clone 403-like [K05692]
  127723985: actin-like [K05692]
  127723987: actin-like [K05692]
  127723989: actin-like [K05692]
  127727100: actin-2 [K05692]
  127727101: actin-2-like isoform X1 [K05692]
  127727102: actin-2-like [K05692]
  127727103: actin-5-like [K05692]
  127729237: actin, adductor muscle [K05692]
  127734626: actin CyI, cytoplasmic-like [K05692]
  127738263: actin, cytoplasmic-like [K05692]
  127735548: tropomyosin isoform X1 [K10373]
